# Photosynthesis > carbon dioxide-bicarbonate interconversion > alpha-type carbonic anhydrase

Organism: Populus trichocarpa
Source: MapMan bin assignment (PLAZA 5.0)

Genes assigned to this bin (8):
LOC7463303, LOC7496119, LOC7473601, LOC7491942, LOC7468921, LOC18098216, LOC18100131, LOC7465269

Identifier: 1.5.1
Parent bin: Photosynthesis > carbon dioxide-bicarbonate interconversion
